N(7)-methylguanine-tRNA biosynthesis in Lacticaseibacillus nasuensis JCM 17158

Class: tRNA modification. Proteins placed by automatic annotation (unreviewed entries).

Member: tRNA (guanine(46)-N(7))-methyltransferase (EC 2.1.1.33). Genes: trmB (FD02_GL000783, A0A0R1JSW3)
  guanosine(46) in tRNA + S-adenosyl-L-methionine = N(7)-methylguanosine(46) in tRNA + S-adenosyl-L-homocysteine [RHEA:42708]
